One subsystem of Path2Models BMID000000140497, a genome-scale metabolic model of Krokinobacter sp. (strain 4H-3-7-5): 30 reactions and 35 genes.
The model assigns no subsystems; reactions are grouped by the KEGG pathway of their KEGG reaction, so a group may be only a fragment of its pathway. Arrows are two-way because the pipeline did not curate directions.

- H2O + D-glyceraldehyde 3-phosphate + L-tryptophan zwitterion <-> L-serine + (1S,2R)-1-C-(indol-3-yl)glycerol 3-phosphate(2-) in the intracellular. L-serine hydro-lyase [adding 1-C-(indol-3-yl)glycerol 3-phosphate; L-tryptophan and glyceraldehyde-3-phosphate-forming] (EC 4.2.1.20), encoded by Krodi_1969 or Krodi_1970 or MetaCyc_GHAF_2004_MONOMER.
- indole + D-glyceraldehyde 3-phosphate <-> (1S,2R)-1-C-(indol-3-yl)glycerol 3-phosphate(2-) in the intracellular. (1S,2R)-1-C-(indol-3-yl)glycerol 3-phosphate D-glyceraldehyde-3-phosphate-lyase (EC 4.1.2.8, 4.2.1.20), encoded by Krodi_1969 or MetaCyc_GHAF_2003_MONOMER or MetaCyc_GHAF_2004_MONOMER.
- H(+) + 1-(2-carboxylatophenylamino)-1-deoxy-D-ribulose 5-phosphate(3-) <-> CO(2) + H2O + (1S,2R)-1-C-(indol-3-yl)glycerol 3-phosphate(2-) in the intracellular. 1-(2-Carboxyphenylamino)-1-deoxy-D-ribulose-5-phosphate carboxy-lyase(cyclizing) (EC 4.1.1.48), encoded by Krodi_1973 or MetaCyc_GHAF_2007_MONOMER.
- H(+) + prephenate <-> CO(2) + H2O + keto-phenylpyruvate in the intracellular. prephenate hydro-lyase (decarboxylating; phenylpyruvate-forming) (EC 1.3.1.12, 4.2.1.51, 4.2.1.91), encoded by Krodi_0507 or MetaCyc_GHAF_515_MONOMER.
- H(+) + L-arogenate(1-) <-> CO(2) + H2O + L-phenylalanine in the intracellular. L-arogenate hydro-lyase (decarboxylating; L-phenylalanine-forming) (EC 4.2.1.51, 4.2.1.91), encoded by Krodi_0507.
- prephenate + NAD(+) <-> NADH(2-) + CO(2) + 3-(4-hydroxyphenyl)pyruvate in the intracellular. Prephenate:NAD+ oxidoreductase(decarboxylating) (EC 1.3.1.12, 1.3.1.43, 1.3.1.52), encoded by Krodi_0505 or MetaCyc_GHAF_513_MONOMER.
- 2-oxoglutarate + L-tyrosine zwitterion <-> 3-(4-hydroxyphenyl)pyruvate + L-glutamate in the intracellular. L-tyrosine:2-oxoglutarate aminotransferase (EC 2.6.1.1, 2.6.1.5, 2.6.1.57, 2.6.1.9), encoded by Krodi_1786 or Krodi_1869 or Krodi_2558.
- CO(2) + 3-(4-hydroxyphenyl)pyruvate + NADPH <-> NADP(+) + prephenate in the intracellular. Prephenate:NADP+ oxidoreductase(decarboxylating) (EC 1.3.1.13, 1.3.1.43), encoded by Krodi_0505 or MetaCyc_GHAF_513_MONOMER.
- H(+) + NADPH + 3-Dehydroshikimate <-> NADP(+) + shikimate in the intracellular. Shikimate:NADP+ 3-oxidoreductase (EC 1.1.1.25, 1.1.1.282), encoded by Krodi_0225 or MetaCyc_GHAF_227_MONOMER.
- H(+) + 3-phosphoshikimate + ADP <-> ATP + shikimate in the intracellular. ATP:shikimate 3-phosphotransferase (EC 2.7.1.71), encoded by Krodi_1949 or MetaCyc_GHAF_1983_MONOMER.
- 3-Dehydroshikimate + pyrroloquinoline quinol(3-) <-> pyrroloquinoline quinone + shikimate in the intracellular. Shikimate:pyrroloquinoline-quinone 3-oxidoreductase (EC 1.1.5.8, 1.1.99.25), encoded by Krodi_0225.
- H(+) + NADH(2-) + 3-Dehydroshikimate <-> shikimate + NAD(+) in the intracellular. shikimate:NAD+ 3-oxidoreductase (EC 1.1.1.-, 1.1.1.25, 1.1.1.282), encoded by Krodi_0225.
- H2O + NAD(+) + L-phenylalanine <-> H(+) + NADH(2-) + NH4(+) + keto-phenylpyruvate in the intracellular. L-phenylalanine:NAD+ oxidoreductase (deaminating) (EC 1.4.1.20, 1.4.1.9), encoded by Krodi_1786 or Krodi_1869 or Krodi_2558.
- H(+) + anthranilate + H2O + pyruvate <-> NH4(+) + chorismate(2-) in the intracellular. chorismate pyruvate-lyase (amino-accepting; anthranilate-forming) (EC 4.1.3.27), encoded by Krodi_1976 or Krodi_1977.
- chorismate(2-) + phosphate <-> 5-O-(1-carboxylatovinyl)-3-phosphonatoshikimate in the intracellular. 5-O-(1-Carboxyvinyl)-3-phosphoshikimate phosphate-lyase (chorismate-forming) (EC 4.2.3.5), encoded by Krodi_0066 or MetaCyc_GHAF_66_MONOMER.
- 3-phosphoshikimate + phosphoenolpyruvate <-> 5-O-(1-carboxylatovinyl)-3-phosphonatoshikimate + phosphate in the intracellular. Phosphoenolpyruvate:3-phosphoshikimate 5-O-(1-carboxyvinyl)-transferase (EC 2.5.1.19), encoded by Krodi_0495 or MetaCyc_GHAF_503_MONOMER.
- H(+) + anthranilate + pyruvate + L-glutamate <-> chorismate(2-) + L-glutamine zwitterion in the intracellular. Chorismate pyruvate-lyase (amino-accepting) (EC 4.1.3.27), encoded by Krodi_1976 or Krodi_1977 or MetaCyc_GHAF_2010_MONOMER.
- chorismate(2-) <-> prephenate in the intracellular. Chorismate pyruvatemutase (EC 5.4.99.5), encoded by Krodi_0504 or MetaCyc_GHAF_515_MONOMER.
- H2O + dioxygen + L-phenylalanine <-> NH4(+) + keto-phenylpyruvate + hydrogen peroxide in the intracellular. L-Phenylalanine:oxygen oxidoreductase (deaminating) (EC 1.4.3.2), encoded by Krodi_1786 or Krodi_1869 or Krodi_2558.
- H(+) + H2O + dioxygen + L-tyrosine zwitterion <-> H(+) + NH4(+) + 3-(4-hydroxyphenyl)pyruvate + hydrogen peroxide in the intracellular. L-Tyrosine:oxygen oxidoreductase (deaminating) (EC 1.4.3.2), encoded by Krodi_1786 or Krodi_1869 or Krodi_2558.
- pyruvate + L-tyrosine zwitterion <-> 3-(4-hydroxyphenyl)pyruvate + L-alanine zwitterion in the intracellular. L-tyrosine:pyruvate aminotransferase (EC 2.6.1.58), encoded by Krodi_1786 or Krodi_1869 or Krodi_2558.
- pyruvate + L-phenylalanine <-> keto-phenylpyruvate + L-alanine zwitterion in the intracellular. L-phenylalanine:pyruvate aminotransferase (EC 2.6.1.58), encoded by Krodi_1786 or Krodi_1869 or Krodi_2558.
- 2-oxoglutarate + L-phenylalanine <-> keto-phenylpyruvate + L-glutamate in the intracellular. L-Phenylalanine:2-oxoglutarate aminotransferase (EC 2.6.1.1, 2.6.1.24, 2.6.1.42, 2.6.1.5, 2.6.1.57, 2.6.1.58, 2.6.1.60, 2.6.1.7, 2.6.1.9), encoded by Krodi_2558 or Krodi_1786 or Krodi_1869.
- 5,6,7,8-tetrahydrobiopterin + dioxygen + L-phenylalanine <-> H2O + D-erythro-7,8-dihydrobiopterin + L-tyrosine zwitterion in the intracellular. L-Phenylalanine,tetrahydrobiopterin:oxygen oxidoreductase (4-hydroxylating) (EC 1.14.16.1), encoded by Krodi_1612.
- H2O + L-tryptophan zwitterion <-> indole + L-serine in the intracellular. L-serine hydro-lyase (adding indole; L-tryptophan-forming) (EC 4.2.1.122, 4.2.1.20), encoded by Krodi_1970 or Krodi_1969 or MetaCyc_GHAF_2004_MONOMER.
- anthranilate + 5-phosphoribosyl diphosphate <-> diphosphate(3-) + N-(5-phosphonato-beta-D-ribosyl)anthranilate in the intracellular. N-(5-Phospho-D-ribosyl)anthranilate:pyrophosphate phosphoribosyl-transferase (EC 2.4.2.18), encoded by Krodi_1974 or MetaCyc_GHAF_2008_MONOMER.
- N-(5-phosphonato-beta-D-ribosyl)anthranilate <-> 1-(2-carboxylatophenylamino)-1-deoxy-D-ribulose 5-phosphate(3-) in the intracellular. N-(5-Phospho-beta-D-ribosyl)anthranilate ketol-isomerase (EC 5.3.1.24), encoded by Krodi_1971 or MetaCyc_GHAF_2005_MONOMER.
- H2O + 3-Dehydroshikimate <-> (-)-3-dehydroquinate in the intracellular. 3-Dehydroquinate hydro-lyase (EC 4.2.1.10), encoded by Krodi_0288 or MetaCyc_GHAF_290_MONOMER.
- (-)-3-dehydroquinate + phosphate <-> 7-phospho-2-dehydro-3-deoxy-D-arabino-heptonate in the intracellular. 2-Dehydro-3-deoxy-D-arabino-heptonate 7-phosphate phosphate-lyase (cyclyzing) (EC 4.2.3.4, 4.6.1.3), encoded by Krodi_2237 or MetaCyc_GHAF_2284_MONOMER.
- H2O + D-erythrose 4-phosphate(2-) + phosphoenolpyruvate <-> 7-phospho-2-dehydro-3-deoxy-D-arabino-heptonate + phosphate in the intracellular. Phosphoenolpyruvate:D-erythrose-4-phosphate C-(1-carboxyvinyl)transferase (phosphate hydrolysing, 2-carboxy-2-oxoethyl-forming) (EC 2.5.1.54, 4.1.2.15), encoded by MetaCyc_GHAF_512_MONOMER.

Subsystem: Phenylalanine, tyrosine and tryptophan biosynthesis